A KEGG organism pathway
Organism: Pyricularia pennisetigena (Eukaryotes > Fungi > Ascomycetes > Sordariomycetes)
Derived from the reference map by orthology, which does not show that the pathway is active here.

[Reaction sequence 1]
1. 2-Oxoglutarate + Acetyl-CoA => (R)-2-Hydroxybutane-1,2,4-tricarboxylate. Acetyl-CoA + H2O + 2-Oxoglutarate <=> (R)-2-Hydroxybutane-1,2,4-tricarboxylate + CoA (R00271, EC 2.3.3.14). Catalysed by homocitrate synthase: PpBr36_08045.
2. (R)-2-Hydroxybutane-1,2,4-tricarboxylate <=> (Z)-But-1-ene-1,2,4-tricarboxylate. (R)-2-Hydroxybutane-1,2,4-tricarboxylate <=> (Z)-But-1-ene-1,2,4-tricarboxylate + H2O (R03444, EC 4.2.1.-). Catalysed by homoaconitase: PpBr36_10836.
3. (Z)-But-1-ene-1,2,4-tricarboxylate <=> Homoisocitrate. Homoisocitrate <=> (Z)-But-1-ene-1,2,4-tricarboxylate + H2O (R04371, EC 4.2.1.36). Catalysed by homoaconitate hydratase: PpBr36_03207.
4. Homoisocitrate <=> 2-Oxoadipate. Homoisocitrate + NAD+ <=> 2-Oxoadipate + CO2 + NADH + H+ (R01934, EC 1.1.1.87). Catalysed by homoisocitrate dehydrogenase: PpBr36_01084.
5. 2-Oxoadipate <=> L-2-Aminoadipate. L-2-Aminoadipate + 2-Oxoglutarate <=> 2-Oxoadipate + L-Glutamate (R01939, EC 2.6.1.39). Catalysed by aromatic amino acid aminotransferase I / 2-aminoadipate transaminase: PpBr36_07692.
6. L-2-Aminoadipate => L-2-Aminoadipate adenylate. L-2-Aminoadipate + ATP <=> L-2-Aminoadipate adenylate + Diphosphate (R03098, EC 1.2.1.95). Catalysed by L-2-aminoadipate reductase: PpBr36_09833.
7. L-2-Aminoadipate adenylate => alpha-Aminoadipoyl-S-acyl enzyme. L-2-Aminoadipate adenylate + Holo-Lys2 <=> alpha-Aminoadipoyl-S-acyl enzyme + AMP (R04863, EC 1.2.1.95). Catalysed by L-2-aminoadipate reductase: PpBr36_09833.
8. alpha-Aminoadipoyl-S-acyl enzyme => L-2-Aminoadipate 6-semialdehyde. alpha-Aminoadipoyl-S-acyl enzyme + NADPH + H+ <=> L-2-Aminoadipate 6-semialdehyde + Holo-Lys2 + NADP+ (R04390, EC 1.2.1.95). Catalysed by L-2-aminoadipate reductase: PpBr36_09833.
9. L-2-Aminoadipate 6-semialdehyde <=> N6-(L-1,3-Dicarboxypropyl)-L-lysine. N6-(L-1,3-Dicarboxypropyl)-L-lysine + NADP+ + H2O <=> L-Glutamate + L-2-Aminoadipate 6-semialdehyde + NADPH + H+ (R02315, EC 1.5.1.10). Catalysed by saccharopine dehydrogenase (NADP+, L-glutamate forming): PpBr36_10814.
10. N6-(L-1,3-Dicarboxypropyl)-L-lysine <=> L-Lysine. N6-(L-1,3-Dicarboxypropyl)-L-lysine + NAD+ + H2O <=> L-Lysine + 2-Oxoglutarate + NADH + H+ (R00715, EC 1.5.1.7). Catalysed by saccharopine dehydrogenase (NAD+, L-lysine forming): PpBr36_00869.

[Further reactions]
- L-Aspartate => 4-Phospho-L-aspartate. ATP + L-Aspartate <=> ADP + 4-Phospho-L-aspartate (R00480, EC 2.7.2.4). Catalysed by aspartate kinase: PpBr36_07353.
- 4-Phospho-L-aspartate => L-Aspartate 4-semialdehyde. L-Aspartate 4-semialdehyde + Orthophosphate + NADP+ <=> 4-Phospho-L-aspartate + NADPH + H+ (R02291, EC 1.2.1.11). Catalysed by aspartate-semialdehyde dehydrogenase: PpBr36_09458.
- L-Aspartate 4-semialdehyde => (2S,4S)-4-Hydroxy-2,3,4,5-tetrahydrodipicolinate. L-Aspartate 4-semialdehyde + Pyruvate <=> (2S,4S)-4-Hydroxy-2,3,4,5-tetrahydrodipicolinate + H2O (R10147, EC 4.3.3.7). Catalysed by 4-hydroxy-tetrahydrodipicolinate synthase: PpBr36_06903.
- L-Homoserine <=> L-Aspartate 4-semialdehyde. L-Homoserine + NAD+ <=> L-Aspartate 4-semialdehyde + NADH + H+ (R01773, EC 1.1.1.3). Catalysed by homoserine dehydrogenase: PpBr36_08119.
- L-Homoserine <=> L-Aspartate 4-semialdehyde. L-Homoserine + NADP+ <=> L-Aspartate 4-semialdehyde + NADPH + H+ (R01775, EC 1.1.1.3). Catalysed by homoserine dehydrogenase: PpBr36_08119.

The pathway described above: Lysine biosynthesis - Pyricularia pennisetigena
KEGG pathway ppei00300
Class: Metabolism > Amino acid metabolism

[Modules complete in this genome]
- Lysine biosynthesis, AAA pathway, 2-oxoglutarate => 2-aminoadipate => lysine (M00030)
- Lysine biosynthesis, 2-oxoglutarate => 2-oxoadipate (M00433)
